Pathway: Nitrogen metabolism - Chryseobacterium indoltheticum
KEGG pathway cil00910
Organism: Chryseobacterium indoltheticum (Prokaryotes > Bacteria > Bacteroidota > Chryseobacterium)
The steps and any description are KEGG's general ones. This genome's genes are matched to them by orthology.
Class: Metabolism > Energy metabolism

Reactions
Ammonia => L-Glutamine. ATP + L-Glutamate + Ammonia <=> ADP + Orthophosphate + L-Glutamine (R00253, EC 6.3.1.2). Catalysed by glutamine synthetase: EG358_02290.
L-Glutamate <=> Ammonia. L-Glutamate + NADP+ + H2O <=> 2-Oxoglutarate + Ammonia + NADPH + H+ (R00248, EC 1.4.1.4). Catalysed by glutamate dehydrogenase (NADP+): EG358_02045.
CO2 => HCO3-. HCO3- + H+ <=> CO2 + H2O (R10092, EC 4.2.1.1). Catalysed by carbonic anhydrase: EG358_02985, EG358_03000.
2-Nitropropane => Nitrite. Ethylnitronate + Oxygen + Reduced FMN <=> Acetaldehyde + Nitrite + FMN + H2O (R00025, EC 1.13.12.16). Catalysed by nitronate monooxygenase: EG358_05820.
